Organism: Varunaivibrio sulfuroxidans TC8, genome GCF_029318635.1 (Alphaproteobacteria); 1 of 33 orthologous groups of one pathway present.

- Rpl7Ae, Ribosomal protein L7Ae (RNA K-turn-binding protein) (COG1358): P3M64_RS08305 (WP_132937772.1, 206 aa)
Not found in this genome: RPP1A (COG2058), RPL13 (COG4352), RPL14A (COG2163), RPL15A (COG1632), RPL18A (COG1727), RPL19A (COG2147), RPL20A (COG2157), RPL21A (COG2139), RPL24A (COG2075), RPL30E (COG1911), RPL31A (COG2097), Rpl32e (COG1717), RPL34A (COG2174), Rpl35A (COG2451), RPL43A (COG1997), RPL37A (COG2126), RPL39 (COG2167), RPL40A (COG1552), RPL42A (COG1631), RPS3A (COG1890), RPS4A (COG1471), RPS6A (COG2125), RPS8A (COG2007), RPS17A (COG1383), RPS19A (COG2238), RPS24A (COG2004), RPS25 (COG4901), RPS26B (COG4830), RPS27ae (COG1998), RPS27A (COG2051), RPS28A (COG2053), RPS30 (COG4919)

Pathway or system: Archaeal ribosomal proteins.
